Type X secretion system in Plautia stali symbiont

Genome GCA_000180175.2 (Gammaproteobacteria); 2 of 6 orthologous groups present.

- ChiY, Type X secretion system inner membrane spanin ChiY, DUF2570 family (COG6079): E05_30990 (BAN97865.1, 122 aa)
- ChiZ, Type X secretion system outer membrane spanin ChiZ, Rz/Rz1 lysis system gene LysC (COG6080): E05_31000 (BAN97866.1, 84 aa)
Not found in this genome: ChiW (COG6077), ChiX (COG6078), LydA (COG6081), ZliS (COG3926)
